# Carbon fixation in photosynthetic organisms - Otariodibacter oris
KEGG pathway ooi00710
Organism: Otariodibacter oris (Prokaryotes > Bacteria > other Gammaproteobacteria > Otariodibacter)
The steps and any description are KEGG's general ones. This genome's genes are matched to them by orthology.
Class: Metabolism > Energy metabolism

CAM (Crassulacean acid metabolism), dark (module M00168, complete in this genome):
1. Phosphoenolpyruvate + CO2 => Oxaloacetate. Orthophosphate + Oxaloacetate <=> H2O + Phosphoenolpyruvate + CO2 (R00345, EC 4.1.1.31). Catalysed by phosphoenolpyruvate carboxylase: A6A10_06525.
2. Oxaloacetate => (S)-Malate. (S)-Malate + NAD+ <=> Oxaloacetate + NADH + H+ (R00342, EC 1.1.1.37). Catalysed by malate dehydrogenase: A6A10_06170, A6A10_06180, A6A10_06185.

Reductive pentose phosphate cycle (Calvin cycle) (module M00165, partly present):
1. CO2 + D-Ribulose 1,5-bisphosphate => 3-Phospho-D-glycerate. Reaction R00024. No gene is listed for this step.
2. 3-Phospho-D-glycerate => 3-Phospho-D-glyceroyl phosphate. ATP + 3-Phospho-D-glycerate <=> ADP + 3-Phospho-D-glyceroyl phosphate (R01512, EC 2.7.2.3). Catalysed by phosphoglycerate kinase: A6A10_06690.
3. 3-Phospho-D-glyceroyl phosphate => D-Glyceraldehyde 3-phosphate. D-Glyceraldehyde 3-phosphate + Orthophosphate + NAD+ <=> 3-Phospho-D-glyceroyl phosphate + NADH + H+ (R01061, EC 1.2.1.12). Catalysed by glyceraldehyde 3-phosphate dehydrogenase (phosphorylating): A6A10_02135.
4. D-Glyceraldehyde 3-phosphate <=> Glycerone phosphate (R01015, EC 5.3.1.1). Catalysed by triosephosphate isomerase (TIM): A6A10_09440.
5. D-Glyceraldehyde 3-phosphate + Glycerone phosphate => D-Fructose 1,6-bisphosphate. D-Fructose 1,6-bisphosphate <=> Glycerone phosphate + D-Glyceraldehyde 3-phosphate (R01068, EC 4.1.2.13). Catalysed by fructose-bisphosphate aldolase, class II: A6A10_06685.
6. D-Fructose 1,6-bisphosphate => D-Fructose 6-phosphate. D-Fructose 1,6-bisphosphate + H2O <=> D-Fructose 6-phosphate + Orthophosphate (R00762, EC 3.1.3.11). Catalysed by fructose-1,6-bisphosphatase II: A6A10_05055; fructose-1,6-bisphosphatase I: A6A10_02185.
7. D-Fructose 6-phosphate + D-Glyceraldehyde 3-phosphate <=> D-Erythrose 4-phosphate + D-Xylulose 5-phosphate (R01067, EC 2.2.1.1). Catalysed by transketolase: A6A10_07525.
8. D-Erythrose 4-phosphate + Glycerone phosphate => Sedoheptulose 1,7-bisphosphate. Sedoheptulose 1,7-bisphosphate <=> Glycerone phosphate + D-Erythrose 4-phosphate (R01829, EC 4.1.2.13). Catalysed by fructose-bisphosphate aldolase, class II: A6A10_06685.
9. From the product of step 7: D-Erythrose 4-phosphate + D-Fructose 6-phosphate => Sedoheptulose 7-phosphate + D-Glyceraldehyde 3-phosphate. Sedoheptulose 7-phosphate + D-Glyceraldehyde 3-phosphate <=> D-Erythrose 4-phosphate + D-Fructose 6-phosphate (R08575, EC 2.2.1.2). Catalysed by transaldolase: A6A10_07985.
10. From the product of step 8: Sedoheptulose 1,7-bisphosphate => Sedoheptulose 7-phosphate. Reaction R01845. No gene is listed for this step.
11. Sedoheptulose 7-phosphate + D-Glyceraldehyde 3-phosphate <=> D-Ribose 5-phosphate + D-Xylulose 5-phosphate (R01641, EC 2.2.1.1). Catalysed by transketolase: A6A10_07525.
12. D-Ribose 5-phosphate <=> D-Ribulose 5-phosphate (R01056, EC 5.3.1.6). Catalysed by ribose 5-phosphate isomerase A: A6A10_08035.
13. From the product of step 11: D-Xylulose 5-phosphate => D-Ribulose 5-phosphate. D-Ribulose 5-phosphate <=> D-Xylulose 5-phosphate (R01529, EC 5.1.3.1). Catalysed by ribulose-phosphate 3-epimerase: A6A10_01015.
14. D-Ribulose 5-phosphate => D-Ribulose 1,5-bisphosphate. Reaction R01523. No gene is listed for this step.

Further reactions:
* Oxaloacetate => Phosphoenolpyruvate. ATP + Oxaloacetate <=> ADP + Phosphoenolpyruvate + CO2 (R00341, EC 4.1.1.49). Catalysed by phosphoenolpyruvate carboxykinase (ATP): A6A10_03505.
* (S)-Malate <=> Pyruvate + CO2. (S)-Malate + NADP+ <=> Pyruvate + CO2 + NADPH + H+ (R00216, EC 1.1.1.40). Catalysed by malate dehydrogenase (oxaloacetate-decarboxylating)(NADP+): A6A10_05255.

Modules complete in this genome:
* CAM (Crassulacean acid metabolism), dark (M00168)
